A KEGG organism pathway
Organism: Beggiatoa leptomitoformis (Prokaryotes > Bacteria > other Gammaproteobacteria > Beggiatoa)
Projected from a reference pathway through KEGG orthologs, so not all of it need apply to this organism.

[Reaction sequence 1]
1) Pyruvate => (S)-2-Acetolactate. (S)-2-Acetolactate + CO2 <=> 2 Pyruvate (R00226, EC 2.2.1.6). Catalysed by acetolactate synthase I/II/III large subunit: AL038_07245, AL038_14910; acetolactate synthase I/III small subunit: ilvN (AL038_14915).
2) (S)-2-Acetolactate <=> 3-Hydroxy-3-methyl-2-oxobutanoic acid (R05071, EC 1.1.1.86). Catalysed by ketol-acid reductoisomerase: ilvC (AL038_14920).
3) 3-Hydroxy-3-methyl-2-oxobutanoic acid <=> (R)-2,3-Dihydroxy-3-methylbutanoate. (R)-2,3-Dihydroxy-3-methylbutanoate + NADP+ <=> 3-Hydroxy-3-methyl-2-oxobutanoic acid + NADPH + H+ (R04440, EC 1.1.1.86). Catalysed by ketol-acid reductoisomerase: ilvC.
- Alternative to steps 2-3: (S)-2-Acetolactate => (R)-2,3-Dihydroxy-3-methylbutanoate. (R)-2,3-Dihydroxy-3-methylbutanoate + NADP+ <=> (S)-2-Acetolactate + NADPH + H+ (R04439, EC 1.1.1.86). Catalysed by ketol-acid reductoisomerase: ilvC.
4) (R)-2,3-Dihydroxy-3-methylbutanoate => 3-Methyl-2-oxobutanoic acid. (R)-2,3-Dihydroxy-3-methylbutanoate <=> 3-Methyl-2-oxobutanoic acid + H2O (R04441, EC 4.2.1.9). Catalysed by dihydroxy-acid dehydratase: ilvD (AL038_00475).
5) 3-Methyl-2-oxobutanoic acid => L-Valine. L-Valine + 2-Oxoglutarate <=> 3-Methyl-2-oxobutanoic acid + L-Glutamate (R01214, EC 2.6.1.42). Catalysed by branched-chain amino acid aminotransferase: AL038_01065.
6) New starting compound: 2-Oxobutanoate => (S)-2-Aceto-2-hydroxybutanoate. Pyruvate + 2-Oxobutanoate <=> (S)-2-Aceto-2-hydroxybutanoate + CO2 (R08648, EC 2.2.1.6). Catalysed by acetolactate synthase I/II/III large subunit: AL038_07245, AL038_14910; acetolactate synthase I/III small subunit: ilvN.
7) (S)-2-Aceto-2-hydroxybutanoate <=> (R)-3-Hydroxy-3-methyl-2-oxopentanoate (R05069, EC 1.1.1.86). Catalysed by ketol-acid reductoisomerase: ilvC.
8) (R)-3-Hydroxy-3-methyl-2-oxopentanoate <=> (R)-2,3-Dihydroxy-3-methylpentanoate. (R)-2,3-Dihydroxy-3-methylpentanoate + NADP+ <=> (R)-3-Hydroxy-3-methyl-2-oxopentanoate + NADPH + H+ (R05068, EC 1.1.1.86). Catalysed by ketol-acid reductoisomerase: ilvC.
9) (R)-2,3-Dihydroxy-3-methylpentanoate => (S)-3-Methyl-2-oxopentanoic acid. (R)-2,3-Dihydroxy-3-methylpentanoate <=> (S)-3-Methyl-2-oxopentanoic acid + H2O (R05070, EC 4.2.1.9). Catalysed by dihydroxy-acid dehydratase: ilvD.
10) (S)-3-Methyl-2-oxopentanoic acid => L-Isoleucine. L-Isoleucine + 2-Oxoglutarate <=> (S)-3-Methyl-2-oxopentanoic acid + L-Glutamate (R02199, EC 2.6.1.42). Catalysed by branched-chain amino acid aminotransferase: AL038_01065.

[Reaction sequence 2]
1) Pyruvate => (R)-2-Methylmalate. Acetyl-CoA + Pyruvate + H2O <=> (R)-2-Methylmalate + CoA (R07399, EC 2.3.3.21). Catalysed by (R)-citramalate synthase: AL038_13250.
2) (R)-2-Methylmalate => 2-Methylmaleate. (R)-2-Methylmalate <=> 2-Methylmaleate + H2O (R03896, EC 4.2.1.35). Catalysed by 3-isopropylmalate/(R)-2-methylmalate dehydratase large subunit: leuC (AL038_07590); 3-isopropylmalate/(R)-2-methylmalate dehydratase small subunit: leuD (AL038_06150).
3) 2-Methylmaleate => D-erythro-3-Methylmalate. 2-Methylmaleate + H2O <=> D-erythro-3-Methylmalate (R03898, EC 4.2.1.35). Catalysed by 3-isopropylmalate/(R)-2-methylmalate dehydratase large subunit: leuC; 3-isopropylmalate/(R)-2-methylmalate dehydratase small subunit: leuD.
4) D-erythro-3-Methylmalate => 2-Oxobutanoate. 2-Oxobutanoate + CO2 + NADH + H+ <=> D-erythro-3-Methylmalate + NAD+ (R00994, EC 1.1.1.85). Catalysed by 3-isopropylmalate dehydrogenase: leuB (AL038_06145).

[Reaction sequence 3]
1) 3-Methyl-2-oxobutanoic acid + Acetyl-CoA => alpha-Isopropylmalate. alpha-Isopropylmalate + CoA <=> Acetyl-CoA + 3-Methyl-2-oxobutanoic acid + H2O (R01213, EC 2.3.3.13). Catalysed by 2-isopropylmalate synthase: AL038_10745.
2) alpha-Isopropylmalate <=> (2R,3S)-3-Isopropylmalate. alpha-Isopropylmalate <=> 2-Isopropylmaleate + H2O (R03968, EC 4.2.1.33). Catalysed by 3-isopropylmalate/(R)-2-methylmalate dehydratase large subunit: leuC; 3-isopropylmalate/(R)-2-methylmalate dehydratase small subunit: leuD. Then: (2R,3S)-3-Isopropylmalate <=> 2-Isopropylmaleate + H2O (R04001, EC 4.2.1.33). Catalysed by 3-isopropylmalate/(R)-2-methylmalate dehydratase large subunit: leuC; 3-isopropylmalate/(R)-2-methylmalate dehydratase small subunit: leuD.
3) (2R,3S)-3-Isopropylmalate => 4-Methyl-2-oxopentanoate. (2R,3S)-3-Isopropylmalate + NAD+ <=> (2S)-2-Isopropyl-3-oxosuccinate + NADH + H+ (R04426, EC 1.1.1.85). Catalysed by 3-isopropylmalate dehydrogenase: leuB. Then: 4-Methyl-2-oxopentanoate + CO2 <=> (2S)-2-Isopropyl-3-oxosuccinate (R01652). Non-enzymatic.

[Further reactions]
- L-Threonine => 2-Oxobutanoate. L-Threonine <=> 2-Oxobutanoate + Ammonia (R00996, EC 4.3.1.19). Catalysed by threonine dehydratase: ilvA (AL038_04175).
- 3-Methyl-2-oxobutanoic acid <=> L-Valine. L-Valine + Pyruvate <=> 3-Methyl-2-oxobutanoic acid + L-Alanine (R01215, EC 2.6.1.66). Catalysed by valine--pyruvate aminotransferase: AL038_13135.
- L-Leucine <=> 4-Methyl-2-oxopentanoate. L-Leucine + 2-Oxoglutarate <=> 4-Methyl-2-oxopentanoate + L-Glutamate (R01090, EC 2.6.1.42). Catalysed by branched-chain amino acid aminotransferase: AL038_01065.

Name of this pathway: Valine, leucine and isoleucine biosynthesis - Beggiatoa leptomitoformis
KEGG pathway blep00290
Class: Metabolism > Amino acid metabolism

[Modules complete in this genome]
- Valine/isoleucine biosynthesis, pyruvate => valine / 2-oxobutanoate => isoleucine (M00019)
- Isoleucine biosynthesis, pyruvate => 2-oxobutanoate (M00535)
- Isoleucine biosynthesis, threonine => 2-oxobutanoate => isoleucine (M00570)
- Leucine biosynthesis, 2-oxoisovalerate => 2-oxoisocaproate (M00432)
